A KEGG organism pathway
Organism: Thermococcus nautili (Prokaryotes > Archaea > Methanobacteriota > Thermococcus)
Genes are placed on KEGG's reference pathway by orthology. The organism may not use every step.

[Reactions]
Glycerol => sn-Glycerol 3-phosphate. ATP + Glycerol <=> ADP + sn-Glycerol 3-phosphate (R00847, EC 2.7.1.30). Catalysed by glycerol kinase: BD01_0073.
D-Glycerate => 2-Phospho-D-glycerate. D-Glycerate + ATP <=> 2-Phospho-D-glycerate + ADP (R08572, EC 2.7.1.165). Catalysed by glycerate 2-kinase: BD01_1650.

This pathway is Glycerolipid metabolism - Thermococcus nautili.
KEGG pathway tnu00561
Class: Metabolism > Lipid metabolism
